MapMan bin: Cellular respiration > oxidative phosphorylation > NADH dehydrogenase complex > non-core modules > component *(NDUFS4/18kDa)
Species: Solanum tuberosum
Database: MapMan bin assignment (Mercator4 v7, UniTato)
Identifier: 2.4.1.4.3
Parent bin: Cellular respiration > oxidative phosphorylation > NADH dehydrogenase complex > non-core modules

Genes assigned to this bin (3):
- Soltu.DM.02G021020
- Soltu.DM.02G027590
- Soltu.DM.04G032520
